Organism: Streptomyces alkaliphilus. Proteins placed by automatic annotation (unreviewed entries).

Member: purine-nucleoside phosphorylase (EC 2.4.2.1). Genes: FNQ90_07555 (A0A7W3TBT1)
  a purine D-ribonucleoside + phosphate = a purine nucleobase + alpha-D-ribose 1-phosphate [RHEA:19805]
Member: purine-nucleoside phosphorylase (EC 2.4.2.1). Genes: FNQ90_14020 (A0A7W3TEE8)
  a purine 2'-deoxy-D-ribonucleoside + phosphate = a purine nucleobase + 2-deoxy-alpha-D-ribose 1-phosphate [RHEA:36431]

Pathway: purine nucleoside salvage (purine metabolism) in Streptomyces alkaliphilus.
